# Cellular respiration > oxidative phosphorylation > ATP synthase complex > membrane MF0 subcomplex > subunit c

Organism: Chenopodium quinoa
Source: MapMan bin assignment (PLAZA 5.0)

Genes assigned to this bin (1):
- AUR62042330

Identifier: 2.4.6.1.3
Parent bin: Cellular respiration > oxidative phosphorylation > ATP synthase complex > membrane MF0 subcomplex
